L-arginine biosynthesis in Methylomonas denitrificans

Class: Amino-acid biosynthesis. Proteins placed by automatic annotation (unreviewed entries).

Sub-pathway: N(2)-acetyl-L-ornithine from L-glutamate
Step 1 of 4: amino-acid N-acetyltransferase (EC 2.3.1.1). Genes: argA (JT25_017275, A0A126T7Z9)
  L-glutamate + acetyl-CoA = N-acetyl-L-glutamate + CoA + H(+) [RHEA:24292]
Step 1 of 4: amino-acid N-acetyltransferase (EC 2.3.1.1); glutamate N-acetyltransferase (EC 2.3.1.35). Genes: argJ (JT25_007395, A0A126T2N6)
  L-glutamate + acetyl-CoA = N-acetyl-L-glutamate + CoA + H(+) [RHEA:24292]
  N(2)-acetyl-L-ornithine + L-glutamate = N-acetyl-L-glutamate + L-ornithine [RHEA:15349]
Step 2 of 4: acetylglutamate kinase (EC 2.7.2.8). Genes: argB (JT25_013420, A0A126T5X1)
  N-acetyl-L-glutamate + ATP = N-acetyl-L-glutamyl 5-phosphate + ADP [RHEA:14629]
Step 3 of 4: N-acetyl-gamma-glutamyl-phosphate reductase (EC 1.2.1.38). Genes: argC (JT25_017120, A0A126T8T6)
  N-acetyl-L-glutamate 5-semialdehyde + phosphate + NADP(+) = N-acetyl-L-glutamyl 5-phosphate + NADPH + H(+) [RHEA:21588]
Step 4 of 4: acetylornithine transaminase (EC 2.6.1.11). Genes: argD (JT25_017305, A0A126T820)
  N(2)-acetyl-L-ornithine + 2-oxoglutarate = N-acetyl-L-glutamate 5-semialdehyde + L-glutamate [RHEA:18049]

Sub-pathway: carbamoyl phosphate from bicarbonate
Step 1 of 1: carbamoyl-phosphate synthase (glutamine-hydrolyzing) (EC 6.3.5.5). Genes: carA (JT25_004775, A0A126T142)
  hydrogencarbonate + L-glutamine + 2 ATP + H2O = carbamoyl phosphate + L-glutamate + 2 ADP + phosphate + 2 H(+) [RHEA:18633]
  L-glutamine + H2O = L-glutamate + NH4(+) [RHEA:15889]
Step 1 of 1: carbamoyl-phosphate synthase (glutamine-hydrolyzing) (EC 6.3.5.5); carbamoyl-phosphate synthase (ammonia) (EC 6.3.4.16). Genes: carB (JT25_004770, A0A126T279)
  hydrogencarbonate + L-glutamine + 2 ATP + H2O = carbamoyl phosphate + L-glutamate + 2 ADP + phosphate + 2 H(+) [RHEA:18633]
  hydrogencarbonate + NH4(+) + 2 ATP = carbamoyl phosphate + 2 ADP + phosphate + 2 H(+) [RHEA:18029]

Sub-pathway: L-arginine from L-ornithine and carbamoyl phosphate
Step 2 of 3: argininosuccinate synthase (EC 6.3.4.5). Genes: argG (JT25_017230, A0A126T806)
  L-citrulline + L-aspartate + ATP = 2-(N(omega)-L-arginino)succinate + AMP + diphosphate + H(+) [RHEA:10932]
Step 3 of 3: argininosuccinate lyase (EC 4.3.2.1). Genes: argH (JT25_021545, A0A140E6L1)
  2-(N(omega)-L-arginino)succinate = fumarate + L-arginine [RHEA:24020]
